Organism: Chlorobium phaeobacteroides DSM 266. Proteins placed by automatic annotation (unreviewed entries).

Member. Genes: Cpha266_0722 (A1BEE9)
  C-terminal L-cysteinyl-[HypE protein] + carbamoyl phosphate + ATP + H2O = C-terminal S-carboxamide-L-cysteinyl-[HypE protein] + AMP + phosphate + diphosphate + H(+) [RHEA:55636]

Pathway: [NiFe] hydrogenase maturation (protein modification) in Chlorobium phaeobacteroides DSM 266.
